# C5-Branched dibasic acid metabolism - Fibrella sp. ES10-3-2-2
KEGG pathway fib00660
Organism: Fibrella sp. ES10-3-2-2 (Prokaryotes > Bacteria > Bacteroidota > Fibrella)
Genes are placed on KEGG's reference pathway by orthology. The organism may not use every step.
Class: Metabolism > Carbohydrate metabolism

[Isoleucine biosynthesis, pyruvate => 2-oxobutanoate (module M00535, complete in this genome)]
(1) Pyruvate => (R)-2-Methylmalate. Acetyl-CoA + Pyruvate + H2O <=> (R)-2-Methylmalate + CoA (R07399, EC 2.3.3.21). Catalysed by (R)-citramalate synthase: A6C57_06815.
(2) (R)-2-Methylmalate <=> 2-Methylmaleate. (R)-2-Methylmalate <=> 2-Methylmaleate + H2O (R03896, EC 4.2.1.35). Catalysed by 3-isopropylmalate/(R)-2-methylmalate dehydratase large subunit: A6C57_06825; 3-isopropylmalate/(R)-2-methylmalate dehydratase small subunit: A6C57_06820.
(3) 2-Methylmaleate <=> D-erythro-3-Methylmalate. 2-Methylmaleate + H2O <=> D-erythro-3-Methylmalate (R03898, EC 4.2.1.35). Catalysed by 3-isopropylmalate/(R)-2-methylmalate dehydratase large subunit: A6C57_06825; 3-isopropylmalate/(R)-2-methylmalate dehydratase small subunit: A6C57_06820.
(4) D-erythro-3-Methylmalate <=> 2-Oxobutanoate. 2-Oxobutanoate + CO2 + NADH + H+ <=> D-erythro-3-Methylmalate + NAD+ (R00994, EC 1.1.1.85). Catalysed by 3-isopropylmalate dehydrogenase: A6C57_06810.

[Further reactions]
Pyruvate => (S)-2-Acetolactate. (S)-2-Acetolactate + CO2 <=> 2 Pyruvate (R00226, EC 2.2.1.6). Catalysed by acetolactate synthase I/II/III large subunit: A6C57_06865; acetolactate synthase I/III small subunit: A6C57_06860.
Itaconate <=> Itaconyl-CoA. ATP + Itaconate + CoA <=> ADP + Orthophosphate + Itaconyl-CoA (R02404, EC 6.2.1.5). Catalysed by succinyl-CoA synthetase alpha subunit: A6C57_16310; succinyl-CoA synthetase beta subunit: sucC (A6C57_15565).

[Modules complete in this genome]
Isoleucine biosynthesis, pyruvate => 2-oxobutanoate (M00535)
